Complement component C8  (Complement component C8 alpha chain, C8a, UniProt Q8CHK1)

Organism: Mus musculus

Reactions it takes part in
C5,C6,C7 convertase + Complement component C8  => [Complement component C8 :C5,C6,C7 convertase]
Complement component C9 + [Complement component C8 :C5,C6,C7 convertase] => MAC (Membrane Attack Complex)

Regulation
Complement component C8  activates (+) Complement C5b
[Complement C5b:Complement component C6:Complement component C7] activates (+) [Complement C5b:Complement component C6:Complement component C7:Complement component C8 ]
Complement component C8  activates (+) [Complement C5b:Complement component C6:Complement component C7:Complement component C8 ]
[Complement C5b:Complement component C6:Complement component C7:Complement component C8 ] activates (+) [Complement C5b:Complement component C6:Complement component C7:Complement component C8 :Complement component C9]
Complement component C9 activates (+) [Complement C5b:Complement component C6:Complement component C7:Complement component C8 :Complement component C9]

Function
Constituent of the membrane attack complex (MAC) that plays a key role in the innate and adaptive immune response by forming pores in the plasma membrane of target cells. C8A inserts into the target membrane, but does not form pores by itself (By similarity).